Organism: Anthoceros agrestis
Source: MapMan bin assignment (PLAZA 5.0)

Genes assigned to this bin (1):
- AagrBONN_evm.TU.Sc2ySwM_362.2078

MapMan bin: Amino acid metabolism > biosynthesis > shikimate family > tryptophan > anthranilate phosphoribosyltransferase
Identifier: 4.1.5.3.2
Parent bin: Amino acid metabolism > biosynthesis > shikimate family > tryptophan
